Spliceosome - Theileria annulata
KEGG pathway tan03040
Organism: Theileria annulata (Eukaryotes > Protists > Alveolates > Apicomplexans)
Genes are placed on KEGG's reference pathway by orthology. The organism may not use every step.
Class: Genetic Information Processing > Transcription

## Genes
- TA16690: hypothetical protein, conserved [K13095]
- TA03790: U2 snRNP auxiliary factor, putative [K12836]
- TA03320: snrnp splicing factor (U2AF), putative [K12837]
- TA17245: splicing factor, putative [K12837]
- TA20145: splicing factor, putative [K12837]
- TA05085: RNA helicase, putative [K12811; EC 5.6.2.7]
- TA04190: DEAD-box family helicase, putative [K12812; EC 5.6.2.7]
- TA07525: DEAD-family helicase, putative [K12858; EC 5.6.2.7]
- TA18045: u5 small nuclear ribonucleoprotein-specific helicase, putative [K12854; EC 5.6.2.6]
- TA09375: U5 snRNP subunit, putative [K12852]
- TA03020: DEAD-box family helicase, putative [K12813; EC 5.6.2.6]
- TA09635: hypothetical protein, conserved [K28450]
- TA03820: hypothetical protein, conserved [K28527]
- TA04320: DEAD-box family helicase, putative [K12815; EC 5.6.2.6]
- TA13035: pre-mRNA splicing factor (PRP17 homologue), putative [K12816]
- TA09605: pre-mRNA splicing protein (Prp18 homologue), putative [K12817]
- TA07860: splicing factor (Hs SLU7 homologue), putative [K12819]
- TA12360: ATP-dependent helicase, putative [K12818; EC 5.6.2.6]
- TA20340: ATP-dependent helicase, putative [K12818; EC 5.6.2.6]
- TA16855: DEAD-box family helicase, putative [K12820; EC 5.6.2.6]
- TA12755: small nuclear ribonucleoprotein associated protein b, putative [K11086]
- TA06565: small ribonucleoprotein D1, putative [K11087]
- TA14800: small nuclear ribonucleoprotein, putative [K11096]
- TA08020: snRNP protein, putative [K11088]
- TA04270: small nuclear ribonucleoprotein (E), putative [K11097]
- TA21000: small nuclear ribonucleoprotein f, putative [K11098]
- TA14640: small nuclear ribonucleoprotein, putative [K11099]
- TA13760: U1 small nuclear ribonucleoprotein 70 kDa, putative [K11093]
- TA02600: U1 snRNP protein, putative [K11091]
- TA09515: RNA-binding protein (U1 snRNP-like), putative [K11095]
- TA15370: hypothetical protein, conserved [K12821]
- TA09060: DEAD-box family RNA-dependent helicase, putative [K12823; EC 5.6.2.7]
- TA18420: dead box RNA helicase, putative [K12823; EC 5.6.2.7]
- TA12855: U1/2 small nuclear ribonucleoprotein, putative [K11094]
- TA12905: splicing factor 3 subunit 1, putative [K12825]
- TA14280: splicing factor 3a subunit 2, putative [K12826]
- TA03375: spliceosome-associated factor, putative [K12827]
- TA03380: splicing factor subunit, putative [K12828]
- TA04540: spliceosome-associated protein, putative [K12829]
- TA07140: splicing factor 3b subunit, putative [K12830]
- TA12835: splicing factor 3b subunit 4, putative [K12831]
- TA13415: hypothetical protein, conserved [K12832]
- TA13725: RNA binding protein, putative [K12833]
- TA11730: PHF5-like zinc-finger protein, putative [K12834]
- TA08945: RNA binding protein, putative [K12838]
- TA10430: hypothetical protein, conserved [K12839]
- TA06035: RNA binding protein, putative [K12840]
- TA10170: hypothetical protein, conserved [K12842]
- TA07745: U6 snRNP protein Lsm2, putative [K12621]
- TA15990: u6 snrna-associated sm-like protein Lsm3, putative [K12622]
- TA04990: u6 snrna-associated sm-like protein lsm4, putative [K12623]
- TA05750: (U6) snRNA-associated Sm-like protein, putative [K12624]
- TA16725: U6 snRNA-associated Sm-lke protein, putative [K12625]
- TA17980: u6 snrna-associated sm-like protein, putative [K12626]
- TA04440: U6 snRNA-associated Sm-like potein, putative [K12627]
- TA07965: U4/U6-associated splicing factor, putative [K12843]
- TA20625: u4/u6 small nuclear ribonucleoprotein, putative [K12662]
- TA16335: cyclophilin, putative [K09567; EC 5.2.1.8]
- TA14045: U4/U6 snRNP-associated protein, putative [K12844]
- TA11075: high-mobility group protein, putative [K12845]
- TA05710: pre-mRNA splicing factor (U5 snRNP-associated), putative [K12855]
- TA03780: splicing factor (PRP8 homologue), putative [K12856]
- TA09305: U5 snRNP-specific subunit, putative [K12857]
- TA03015: U5 snRNP-specific component (DIM1 homologue), putative [K12859]
- TA15335: ubiquitin carboxyl-terminal hydrolase, putative [K12847]
- TA10440: hypothetical protein, conserved [K11984]
- TA03635: hypothetical protein, conserved [K12849]
- TA09950: splicing component, putative [K12850]
- TA03395: hypothetical protein, conserved [K10599; EC 2.3.2.27]
- TA17065: Myb-like DNA binding protein (CDC5 homologue), putative [K12860]
- TA14630: hypothetical protein, conserved [K12861]
- TA10595: hypothetical protein, conserved [K12862]
- TA18560: hypothetical protein, conserved [K12863]
- TA13050: hypothetical protein, conserved [K12864]
- TA11610: heat shock 70 kDa protein [K03283]
- TA13585: chromatin-binding protein, putative [K06063]
- TA20005: rna-processing protein, putative [K12867]
- TA13380: RNA processing protein (crooked neck family), putative [K12869]
- TA15100: hypothetical protein, conserved [K12870]
- TA15655: hypothetical protein, conserved [K12872]
- TA11970: g10 protein, putative [K12873]
- TA05355: hypothetical protein, conserved [K12874]
- TA15640: hypothetical protein, conserved [K13106]
- TA19570: RNA-binding protein, putative [K13107]
- TA15135: hypothetical protein, conserved [K13108]
- TA06920: eukaryotic translation initiation factor, putative [K13025; EC 5.6.2.7]
- TA18815: RNA-binding protein, putative [K12876]
- TA07320: (Mago nashi homologue) sex determination protein, putative [K12877]
- TA14065: RNA and export factor binding protein, putative [K12881]
- TA20795: hypothetical protein [K12882]
- TA06645: RNA binding protein, putative [K12883]
- TA07805: splicing factor, putative [K12890]
- TA06100: splicing factor (SR protein), putative [K12893]
- TA08200: RNA-binding protein, putative [K12900]
